Protein homeostasis > proteolysis > metallopeptidase activities > aminopeptidase activities > M24-class aminopeptidase activities > methionyl aminopeptidase (MAP2)
Manihot esculenta, MapMan bin assignment (MapMan store resource 540)

Identifier: 19.4.5.6.5.3
Parent bin: Protein homeostasis > proteolysis > metallopeptidase activities > aminopeptidase activities > M24-class aminopeptidase activities

Genes assigned to this bin (1):
- LOC110624284 (methionine aminopeptidase 2B)
